# Vesicle trafficking > multi-pathway trafficking regulation > vesicle tethering > RAB-GTPase membrane association > RAB-GTPase GDP-dissociation inhibitor (RAB-GDI)

Organism: Lotus japonicus
Source: MapMan bin assignment (MapMan store resource 543)

Genes assigned to this bin (2):
- lotjagi4g1v0387400
- lotjagi4g1v0039100

Identifier: 22.5.2.4.2
Parent bin: Vesicle trafficking > multi-pathway trafficking regulation > vesicle tethering > RAB-GTPase membrane association
